EMBL GEMs Ruegeria mobilis F1926: Folate Metabolism
Organism: Ruegeria mobilis F1926
11 reactions and 10 genes.
The model file names no subsystems; reactions are grouped by the subsystem or pathway that their identifiers have in BiGG, VMH, KEGG or MetaCyc, so a group may be only a fragment of its pathway.

- 7,8-Dihydrofolate + NADP+ <-> NADPH + Folate in the cytosol. Dihydrofolate reductase, encoded by K529_RS21300 [WP_005640098_1].
- ATP + Formate + 5,6,7,8-Tetrahydrofolate -> 10-Formyltetrahydrofolate + ADP + Phosphate in the cytosol. Formate-tetrahydrofolate ligase (EC 6.3.4.3), encoded by K529_RS11255 [WP_005628019_1].
- H2O + 5,10-Methenyltetrahydrofolate <-> 10-Formyltetrahydrofolate + H+ in the cytosol. Methenyltetrahydrofolate cyclohydrolase (EC 3.5.4.9), encoded by K529_RS11255 [WP_005628019_1] or folD [WP_005628026_1].
- Glycolaldehyde + H2O + NAD+ -> Glycolate + 2 H+ + NADH in the cytosol. Glycolaldehyde dehydrogenase (EC 1.2.1.21), encoded by K529_RS19970 [WP_005614670_1] or K529_RS09330 [WP_005631282_1].
- 5,10-Methylenetetrahydrofolate + NADP+ <-> 5,10-Methenyltetrahydrofolate + NADPH in the cytosol. Methylenetetrahydrofolate dehydrogenase (NADP) (EC 1.5.1.5), encoded by folD [WP_005628026_1].
- H2O + 5,10-Methenyltetrahydrofolate -> 5-Formyltetrahydrofolate + H+ in the cytosol. Tetrahydrofolate aminomethyltransferase (EC 2.1.2.10), encoded by glyA [WP_005621438_1].
- 5-Formyltetrahydrofolate + H+ -> H2O + 5,10-Methenyltetrahydrofolate in the cytosol. Aminomethyltransferase (EC 2.1.2.10), encoded by K529_RS06445 [WP_046002160_1] or K529_RS04585 [WP_046002802_1].
- 5-Formyltetrahydrofolate + ATP -> ADP + 5,10-Methenyltetrahydrofolate + Phosphate in the cytosol. 5 formethyltetrahydrofolate cyclo ligase (EC 6.3.3.2), encoded by K529_RS04585 [WP_046002802_1].
- 5,10-Methylenetetrahydrofolate + NAD+ -> 5,10-Methenyltetrahydrofolate + NADH in the cytosol. Methylenetetrahydrofolate dehydrogenase  NAD (EC 1.5.1.15), encoded by phbB [WP_005641492_1].
- 2 H+ + 5,10-Methylenetetrahydrofolate + NADH -> 5-Methyltetrahydrofolate + NAD+ in the cytosol. 5,10-methylenetetrahydrofolate reductase (NADH) (EC 1.5.1.20), encoded by metF [WP_005613746_1].
- H+ + 5,10-Methylenetetrahydrofolate + NADH -> 5-Methyltetrahydrofolate + NAD+ in the cytosol. 5,10-methylenetetrahydrofolate reductase (NADH) (EC 1.5.1.20), encoded by metF [WP_005613746_1].

Genes: K529_RS21300, K529_RS06445, K529_RS04585, K529_RS11255, K529_RS19970, K529_RS09330, folD, phbB, metF, glyA